One subsystem of EMBL GEMs Marinobacterium profundum PAMC 27536, a genome-scale metabolic model of Marinobacterium profundum PAMC 27536: 20 reactions and 18 genes.
The model file names no subsystems; reactions are grouped by the subsystem or pathway that their identifiers have in BiGG, VMH, KEGG or MetaCyc, so a group may be only a fragment of its pathway.

1. 3-hydroxyisobutyryl-CoA hydrolase, EC 3.1.2.4
   H2O + (S)-3-Hydroxyisobutyryl-CoA -> CoA + H+ + 3-Hydroxy-2-methylpropanoate  (cytosol)

2. 3-hydroxyisobutyrate dehydrogenase, EC 1.1.1.35
   NAD+ + 3-Hydroxy-2-methylpropanoate -> H+ + NADH + (S)-Methylmalonate semialdehyde  (cytosol)
   Genes: WP_067288642.1 or WP_067288955.1

3. Acetolactate synthase, EC 2.2.1.6
   H+ + 2 Pyruvate -> (S)-2-Acetolactate + CO2  (cytosol)
   Genes: WP_082708598.1 or (WP_067286809.1 and WP_067286836.1)

4. Ketol-acid reductoisomerase (2,3-dihydroxy-3-methylbutanoate), EC 1.1.1.86
   (R)-2,3-Dihydroxy-3-methylbutanoate + NADP+ <-> (S)-2-Acetolactate + H+ + NADPH  (cytosol)
   Genes: WP_067294774.1

5. Acyl CoA dehydrogenase  isobutyryl CoA, EC 1.3.99.2
   O2 + 2 Isobutyryl-CoA -> 2 H2O + 2 2-Methylprop-2-enoyl-CoA  (cytosol)
   Genes: WP_067297594.1

6. Dihydroxy-acid dehydratase (2,3-dihydroxy-3-methylbutanoate), EC 4.2.1.9
   (R)-2,3-Dihydroxy-3-methylbutanoate -> 3-Methyl-2-oxobutanoate + H2O  (cytosol)
   Genes: WP_067286536.1 or WP_067293398.1 or WP_067294165.1

7. 2-isopropylmalate synthase, EC 2.3.3.13
   3-Methyl-2-oxobutanoate + Acetyl-CoA + H2O -> 3-Carboxy-3-hydroxy-4-methylpentanoate + CoA + H+  (cytosol)
   Genes: WP_067291829.1 or WP_067292854.1

8. 2-isopropylmalate hydratase, EC 4.2.1.33
   2-Isopropylmaleate + H2O <-> 3-Carboxy-3-hydroxy-4-methylpentanoate  (cytosol)
   Genes: WP_067289768.1 and WP_067289771.1

9. Valine dehydrogenase, EC 1.4.1.23, 1.4.1.9
   H2O + NAD+ + L-Valine <-> 3-Methyl-2-oxobutanoate + H+ + NADH + Ammonium  (cytosol)
   Genes: WP_067296175.1

10. Valine transaminase, EC 2.6.1.6
   2-Oxoglutarate + L-Valine <-> 3-Methyl-2-oxobutanoate + L-Glutamate  (cytosol)
   Genes: WP_067286516.1

11. Isoleucine transaminase, EC 2.6.1.42
   2-Oxoglutarate + L-Isoleucine <-> (S)-3-Methyl-2-oxopentanoate + L-Glutamate  (cytosol)
   Genes: WP_067286516.1

12. Leucine transaminase, EC 2.6.1.67
   2-Oxoglutarate + L-Leucine <-> 4-Methyl-2-oxopentanoate + L-Glutamate  (cytosol)
   Genes: WP_067286516.1

13. L leucine dehydrogenase, EC 1.4.1.9
   H2O + L-Leucine + NAD+ <-> 4-Methyl-2-oxopentanoate + H+ + NADH + Ammonium  (cytosol)
   Genes: WP_067296175.1

14. 3-isopropylmalate dehydrogenase, EC 1.1.1.85
   3-Carboxy-2-hydroxy-4-methylpentanoate + NAD+ -> 3-Carboxy-4-methyl-2-oxopentanoate + H+ + NADH  (cytosol)
   Genes: WP_067289775.1

15. 2-Oxo-4-methyl-3-carboxypentanoate decarboxylation, EC 1.1.1.85
   3-Carboxy-4-methyl-2-oxopentanoate + H+ -> 4-Methyl-2-oxopentanoate + CO2  (cytosol)
   Genes: none (spontaneous)

16. 3-isopropylmalate dehydratase, EC 4.2.1.33
   3-Carboxy-2-hydroxy-4-methylpentanoate <-> 2-Isopropylmaleate + H2O  (cytosol)
   Genes: WP_067289768.1 and WP_067289771.1

17. L-threonine deaminase, EC 4.3.1.19
   L-Threonine -> 2-Oxobutanoate + Ammonium  (cytosol)
   Genes: WP_067290964.1

18. 2-aceto-2-hydroxybutanoate synthase, EC 2.2.1.6
   2-Oxobutanoate + H+ + Pyruvate -> (S)-2-Aceto-2-hydroxybutanoate + CO2  (cytosol)
   Genes: WP_067286809.1 and WP_067286836.1

19. Ketol-acid reductoisomerase (2-Acetolactate), EC 1.1.1.86
   (S)-2-Aceto-2-hydroxybutanoate + H+ + NADPH <-> (R)-2,3-Dihydroxy-3-methylpentanoate + NADP+  (cytosol)
   Genes: WP_067294774.1

20. Dihydroxy-acid dehydratase (2,3-dihydroxy-3-methylpentanoate), EC 4.2.1.9
   (R)-2,3-Dihydroxy-3-methylpentanoate -> (S)-3-Methyl-2-oxopentanoate + H2O  (cytosol)
   Genes: WP_067286536.1 or WP_067293398.1 or WP_067294165.1

Subsystem: Valine, leucine, and isoleucine metabolism